Cell cycle organisation > germline development > gamete fusion > gamete fusion factor (DMP8-9)
Acer truncatum, MapMan bin assignment (PLAZA 5.0)

Identifier: 13.7.2.2
Parent bin: Cell cycle organisation > germline development > gamete fusion

Genes assigned to this bin (1):
- Atru.chr8.173
